Pathway: Penicillin and cephalosporin biosynthesis - Sanguibacter sp. HDW7
KEGG pathway sanw00311
Organism: Sanguibacter sp. HDW7 (Prokaryotes > Bacteria > Actinomycetota > Sanguibacter)
Projected from a reference pathway through KEGG orthologs, so not all of it need apply to this organism.
Class: Metabolism > Biosynthesis of other secondary metabolites

Reactions:
- Cephalosporin C => Deacetylcephalosporin C. Cephalosporin C + H2O <=> Deacetylcephalosporin C + Acetate (R03062, EC 3.1.1.41). Catalysed by cephalosporin-C deacetylase: G7063_10420.
- Penicillin => 6-Aminopenicillanate. Penicillin + H2O <=> Carboxylate + 6-Aminopenicillanate (R02170, EC 3.5.1.11). Catalysed by penicillin G amidase: G7063_11955.
